A KEGG organism pathway
Organism: Plutella xylostella (diamondback moth) (Eukaryotes > Animals > Insects > Lepidoptera)
Projected from a reference pathway through KEGG orthologs, so not all of it need apply to this organism.

## Reactions
  3-Methyl-2-oxobutanoic acid => L-Valine. L-Valine + 2-Oxoglutarate <=> 3-Methyl-2-oxobutanoic acid + L-Glutamate (R01214, EC 2.6.1.42). Catalysed by branched-chain amino acid aminotransferase: Bcat (105397953).
  (S)-3-Methyl-2-oxopentanoic acid => L-Isoleucine. L-Isoleucine + 2-Oxoglutarate <=> (S)-3-Methyl-2-oxopentanoic acid + L-Glutamate (R02199, EC 2.6.1.42). Catalysed by branched-chain amino acid aminotransferase: Bcat.
  L-Threonine => 2-Oxobutanoate. L-Threonine <=> 2-Oxobutanoate + Ammonia (R00996, EC 4.3.1.19). Catalysed by threonine dehydratase: LOC119691019 (119691019).
  L-Leucine <=> 4-Methyl-2-oxopentanoate. L-Leucine + 2-Oxoglutarate <=> 4-Methyl-2-oxopentanoate + L-Glutamate (R01090, EC 2.6.1.42). Catalysed by branched-chain amino acid aminotransferase: Bcat.

The pathway described above: Valine, leucine and isoleucine biosynthesis - Plutella xylostella (diamondback moth)
KEGG pathway pxy00290
Class: Metabolism > Amino acid metabolism
